MapMan bin: Cell cycle organisation > organellar DNA replication > DNA gyrase complex > subunit B
Species: Citrus clementina
Database: MapMan bin assignment (PLAZA 5.0)
Identifier: 13.5.3.2
Parent bin: Cell cycle organisation > organellar DNA replication > DNA gyrase complex

Genes assigned to this bin (1):
- LOC18032937 (DNA gyrase subunit B, chloroplastic/mitochondrial)
